Pathway: Riboflavin metabolism - Limnobacter thiooxidans
KEGG pathway lto00740
Organism: Limnobacter thiooxidans (Prokaryotes > Bacteria > Betaproteobacteria > Limnobacter)
Projected from a reference pathway through KEGG orthologs, so not all of it need apply to this organism.
Class: Metabolism > Metabolism of cofactors and vitamins

Riboflavin biosynthesis, plants and bacteria, GTP => riboflavin/FMN/FAD (module M00125, partly present):
1) GTP => 2,5-Diamino-6-(5-phospho-D-ribosylamino)pyrimidin-4(3H)-one. GTP + 4 H2O <=> Formate + 2,5-Diamino-6-(5-phospho-D-ribosylamino)pyrimidin-4(3H)-one + 2 Orthophosphate (R00425, EC 3.5.4.25). Catalysed by 3,4-dihydroxy 2-butanone 4-phosphate synthase / GTP cyclohydrolase II: ribBA (RGQ30_07650).
2) 2,5-Diamino-6-(5-phospho-D-ribosylamino)pyrimidin-4(3H)-one => 5-Amino-6-(5'-phosphoribosylamino)uracil. 2,5-Diamino-6-(5-phospho-D-ribosylamino)pyrimidin-4(3H)-one + H2O <=> 5-Amino-6-(5'-phosphoribosylamino)uracil + Ammonia (R03459, EC 3.5.4.26). Catalysed by diaminohydroxyphosphoribosylaminopyrimidine deaminase / 5-amino-6-(5-phosphoribosylamino)uracil reductase: ribD (RGQ30_06870).
3) 5-Amino-6-(5'-phosphoribosylamino)uracil => 5-Amino-6-(5'-phospho-D-ribitylamino)uracil. 5-Amino-6-(5'-phospho-D-ribitylamino)uracil + NADP+ <=> 5-Amino-6-(5'-phosphoribosylamino)uracil + NADPH + H+ (R03458, EC 1.1.1.193). Catalysed by diaminohydroxyphosphoribosylaminopyrimidine deaminase / 5-amino-6-(5-phosphoribosylamino)uracil reductase: ribD.
4) 5-Amino-6-(5'-phospho-D-ribitylamino)uracil => 5-Amino-6-(1-D-ribitylamino)uracil. Reaction R07280. No gene is listed for this step.
5) New starting compound: D-Ribulose 5-phosphate => L-3,4-Dihydroxybutan-2-one 4-phosphate. D-Ribulose 5-phosphate <=> L-3,4-Dihydroxybutan-2-one 4-phosphate + Formate (R07281, EC 4.1.99.12). Catalysed by 3,4-dihydroxy 2-butanone 4-phosphate synthase / GTP cyclohydrolase II: ribBA.
6) 5-Amino-6-(1-D-ribitylamino)uracil + L-3,4-Dihydroxybutan-2-one 4-phosphate => 6,7-Dimethyl-8-(D-ribityl)lumazine. 5-Amino-6-(1-D-ribitylamino)uracil + L-3,4-Dihydroxybutan-2-one 4-phosphate <=> 6,7-Dimethyl-8-(D-ribityl)lumazine + 2 H2O + Orthophosphate (R04457, EC 2.5.1.78). Catalysed by 6,7-dimethyl-8-ribityllumazine synthase: ribH (RGQ30_07660).
7) 6,7-Dimethyl-8-(D-ribityl)lumazine => Riboflavin. 2 6,7-Dimethyl-8-(D-ribityl)lumazine <=> Riboflavin + 5-Amino-6-(1-D-ribitylamino)uracil (R00066, EC 2.5.1.9). Catalysed by riboflavin synthase: RGQ30_06860.
8) Riboflavin => FMN. ATP + Riboflavin <=> ADP + FMN (R00549, EC 2.7.1.26). Catalysed by riboflavin kinase / FMN adenylyltransferase: RGQ30_09000.
9) FMN => FAD. ATP + FMN <=> Diphosphate + FAD (R00161, EC 2.7.7.2). Catalysed by riboflavin kinase / FMN adenylyltransferase: RGQ30_09000.

Further reactions:
- Dimethylallyl phosphate + Reduced FMN => Prenylated FMNH2. Dimethylallyl phosphate + Reduced FMN <=> Prenylated FMNH2 + Orthophosphate (R11225, EC 2.5.1.129). Catalysed by flavin prenyltransferase: RGQ30_03760.
- FMN => Reduced FMN. Reduced FMN + NADP+ <=> FMN + NADPH + H+ (R05706, EC 1.5.1.38). Catalysed by FMN reductase: ssuE (RGQ30_24740).
- Dimethylallyl diphosphate => Dimethylallyl phosphate. Dimethylallyl diphosphate + H2O <=> Dimethylallyl phosphate + Orthophosphate (R12896, EC 3.6.1.-). Catalysed by ADP-ribose diphosphatase: RGQ30_00690.
